Organism: Mus musculus (translated from human by orthology)
Evidence: text mining, prediction, high-throughput screens or automatic expansion of pathway diagrams; not curated as such by hand

Text-mined or predicted regulation:
- Jund (Transcription factor JunD) induces transcription of [this gene product] [ExTRI; PMID 22553204, 22696638, 24872589]
- Jun (Transcription factor Jun) induces transcription of [this gene product] [ExTRI; PMID 15592508, 24336657]
- Runx1 induces transcription of [this gene product] [ExTRI; PMID 21705495]
- Zfp110 induces transcription of [this gene product] [ExTRI; PMID 20133935]
- Zfp369 induces transcription of [this gene product] [ExTRI; PMID 20133935]
- Transcription factors without a cited paper, each regulates transcription of [this gene product]: Cebpa, Stat1, Tfap2c [PAZAR, DoRothEA confidence D]; E2f1 [RegNetwork, TRED, DoRothEA confidence D]; Foxa2, Hdac2, Hnf4a, Hnf4g, Rxra [ENCODE-distal]

Target: Hbz
Identifier: P06467
Protein name: Hemoglobin subunit zeta